# Starch and sucrose metabolism - Streptococcus iniae ISNO
KEGG pathway sio00500
Organism: Streptococcus iniae ISNO (Prokaryotes > Bacteria > Bacilli > Streptococcus)
The steps and any description are KEGG's general ones. This genome's genes are matched to them by orthology.
Class: Metabolism > Carbohydrate metabolism

Glycogen biosynthesis, glucose-1P => glycogen/starch (module M00854, complete in this genome):
1) D-Glucose 1-phosphate => UDP-glucose. UTP + D-Glucose 1-phosphate <=> Diphosphate + UDP-glucose (R00289, EC 2.7.7.9). Catalysed by UTP--glucose-1-phosphate uridylyltransferase: DW64_09365.
2) UDP-glucose => Amylose. Reaction R00292. No gene is listed for this step.
3) From the substrate of step 1: D-Glucose 1-phosphate => ADP-glucose. ATP + D-Glucose 1-phosphate <=> Diphosphate + ADP-glucose (R00948, EC 2.7.7.27). Catalysed by glucose-1-phosphate adenylyltransferase: DW64_05870, glgC (DW64_05875).
4) ADP-glucose => Amylose. ADP-glucose + Amylose <=> ADP + Amylose (R02421, EC 2.4.1.21). Catalysed by starch synthase: DW64_05865.
5) Amylose <=> Starch (R02110, EC 2.4.1.18). Catalysed by 1,4-alpha-glucan branching enzyme: DW64_05880.

Glycogen degradation, glycogen => glucose-6P (module M00855, partly present):
1) Starch => D-Glucose 1-phosphate. Starch + Orthophosphate <=> Amylose + D-Glucose 1-phosphate (R02111, EC 2.4.1.1). Catalysed by glycogen phosphorylase: DW64_03580; 4-alpha-glucanotransferase: DW64_03575.
2) D-Glucose 1-phosphate <=> D-Glucose 6-phosphate (R08639, EC 5.4.2.2). Catalysed by phosphoglucomutase: DW64_04525.

Further reactions:
D-Glucose => D-Glucose 6-phosphate. ATP + D-Glucose <=> ADP + D-Glucose 6-phosphate (R00299, EC 2.7.1.2). Catalysed by glucokinase: DW64_02685.
D-Glucose 6-phosphate <=> D-Fructose 6-phosphate (R00771, EC 5.3.1.9). Catalysed by glucose-6-phosphate isomerase: pgi (DW64_09410).
alpha,alpha'-Trehalose 6-phosphate => D-Glucose + D-Glucose 6-phosphate. H2O + alpha,alpha'-Trehalose 6-phosphate <=> D-Glucose + D-Glucose 6-phosphate (R00837, EC 3.2.1.93). Catalysed by trehalose-6-phosphate hydrolase: DW64_09820.
Cellobiose => 6-Phospho-beta-D-glucosyl-(1,4)-D-glucose. Protein N(pi)-phospho-L-histidine + Cellobiose <=> Protein histidine + 6-Phospho-beta-D-glucosyl-(1,4)-D-glucose (R11172, EC 2.7.1.205). Catalysed by cellobiose PTS system EIIA component: DW64_06515; cellobiose PTS system EIIB component: DW64_06520; cellobiose PTS system EIIC component: DW64_04620, DW64_06505.
6-Phospho-beta-D-glucosyl-(1,4)-D-glucose => D-Glucose 6-phosphate + D-Glucose. 6-Phospho-beta-D-glucosyl-(1,4)-D-glucose + H2O <=> D-Glucose + D-Glucose 6-phosphate (R00839, EC 3.2.1.86). Catalysed by 6-phospho-beta-glucosidase: DW64_01595, DW64_05075, DW64_05090, DW64_06535.
Starch <=> Dextrin + Maltose (R02112, EC 3.2.1.133). Catalysed by cyclomaltodextrinase / maltogenic alpha-amylase / neopullulanase: DW64_03525.
Maltose => Maltose 6'-phosphate. Protein N(pi)-phospho-L-histidine + Maltose <=> Protein histidine + Maltose 6'-phosphate (R04111, EC 2.7.1.208). Catalysed by maltose PTS system EIICB or EIICBA component: DW64_01335.
Maltose 6'-phosphate => Maltose. Maltose 6'-phosphate + H2O <=> Maltose + Orthophosphate (R10486, EC 3.1.3.90). Catalysed by maltose 6'-phosphate phosphatase: DW64_01340.
Maltose => D-Glucose + Amylose. Amylose + n D-Glucose <=> n Maltose (R05196, EC 2.4.1.25). Catalysed by 4-alpha-glucanotransferase: DW64_03575.
Starch <=> Cyclomaltodextrin (R11260, EC 2.4.1.19). Catalysed by cyclomaltodextrin glucanotransferase: DW64_03530.
Cyclomaltodextrin => Maltodextrin. Cyclomaltodextrin + H2O <=> Maltodextrin (R03122, EC 3.2.1.54). Catalysed by cyclomaltodextrinase / maltogenic alpha-amylase / neopullulanase: DW64_03525.
Maltodextrin => Maltose. Maltodextrin + H2O <=> Maltose (R11262, EC 3.2.1.133). Catalysed by cyclomaltodextrinase / maltogenic alpha-amylase / neopullulanase: DW64_03525.
Sucrose => D-Glucose + D-Fructose. Sucrose + H2O <=> D-Fructose + D-Glucose (R00801, EC 3.2.1.26). Catalysed by beta-fructofuranosidase: DW64_08460.
D-Fructose => D-Fructose 6-phosphate. ATP + D-Fructose <=> ADP + D-Fructose 6-phosphate (R00760, EC 2.7.1.4). Catalysed by fructokinase: DW64_08450.
Sucrose => Sucrose 6-phosphate. Sucrose + Protein N(pi)-phospho-L-histidine <=> Sucrose 6-phosphate + Protein histidine (R00811, EC 2.7.1.211). Catalysed by sucrose PTS system EIIBCA or EIIBC component: DW64_08455, DW64_09295.
Sucrose 6-phosphate => D-Fructose + D-Glucose 6-phosphate. Sucrose 6-phosphate + H2O <=> D-Fructose + D-Glucose 6-phosphate (R03921, EC 3.2.1.26). Catalysed by beta-fructofuranosidase: DW64_08460.

Modules complete in this genome:
Glycogen biosynthesis, glucose-1P => glycogen/starch (M00854)
